Type III secretion system in Thalassospiraceae bacterium LMO-JJ14

Genome GCA_021555105.2 (Alphaproteobacteria); 6 of 37 orthologous groups present.

- MltE, Lytic murein transglycosylase or regulatory protein (may contain LysM/invasin domain), includes type III secretion system proteins IagB/IpgF/YsaH (COG0741): L2D14_04105 (WNK01643.1, 606 aa), L2D14_11130 (WNJ98423.1, 660 aa)
- SctL, Flagellar biosynthesis/Type III secretion system stator protein FliH/YscL/OrgB/HrpE, SctL family (COG1317): L2D14_14850 (WNJ99138.1, 464 aa)
- SctN, Flagellar biosynthesis/Type III secretion system ATPase FliI/YscN/InvC/EscN, SctN family (COG1157): L2D14_14900 (WNJ99147.1, 452 aa)
- SctQ, Flagellar biosynthesis/Type III secretion system protein FliN/YscQ/SpaO/HrcQ, SctQ family (COG1886): L2D14_10495 (WNJ98302.1, 96 aa), L2D14_14855 (WNK01693.1, 92 aa)
- YlqH, Type III secretion system substrate exporter, FlhB-like (COG2257): L2D14_14470 (WNK01690.1, 106 aa)
- YscE, Type III secretion system needle pore protein YscE/SsaE/EscE (COG6019): L2D14_11915 (WNJ98574.1, 155 aa)
Not found in this genome: FlgN (COG3418), LcrH (COG6021), LcrQ (COG6030), SctA (COG6009), SctB (COG6010), SctD (COG6011), SctE (COG5613), SctF (COG6012), SctG (COG3126), SctI (COG6013), SctJ (COG4669), SctK (COG6014), SctO (COG6015), SctP (COG6016), SctR (COG4790), SctS (COG4794), SctT (COG4791), SctU (COG4792), SctV (COG4789), SctW (COG6017), SycN (COG6023), TyeA (COG6024), YopE (COG6025), YopH (COG5599), YopM (COG4886), YopP (COG6026), YopR (COG6028), YopT (COG6029), YscB (COG6020), YscG (COG6018), YscX (COG6022)
